Organism: Candidatus Phytoplasma oryzae. Proteins placed by automatic annotation (unreviewed entries).

Sub-pathway: UDP from UMP (UMPK route)
Step 1 of 1: UMP kinase (EC 2.7.4.22). Genes: pyrH (DH96_00435, A0A139JR22)
  UMP + ATP = UDP + ADP [RHEA:24400]

Sub-pathway: CTP from UDP
Step 2 of 2: CTP synthase (glutamine hydrolyzing) (EC 6.3.4.2). Genes: pyrG (DH96_02160, A0A139JQP9)
  UTP + L-glutamine + ATP + H2O = CTP + L-glutamate + ADP + phosphate + 2 H(+) [RHEA:26426]
  UTP + NH4(+) + ATP = CTP + ADP + phosphate + 2 H(+) [RHEA:16597]
  L-glutamine + H2O = L-glutamate + NH4(+) [RHEA:15889]

Pathway: CTP biosynthesis via de novo pathway (pyrimidine metabolism) in Candidatus Phytoplasma oryzae.
